Organism: Vallitalea guaymasensis. Proteins placed by automatic annotation (unreviewed entries).

Sub-pathway: 1,4-dihydroxy-2-naphthoate from chorismate
Step 2 of 7: 2-succinyl-5-enolpyruvyl-6-hydroxy-3-cyclohexene-1-carboxylic-acid synthase (EC 2.2.1.9). Genes: menD (HYG85_16730, A0A8J8MCV2)
  isochorismate + 2-oxoglutarate + H(+) = 5-enolpyruvoyl-6-hydroxy-2-succinyl-cyclohex-3-ene-1-carboxylate + CO2 [RHEA:25593]
Step 6 of 7: 1,4-dihydroxy-2-naphthoyl-CoA synthase (EC 4.1.3.36). Genes: menB (HYG85_16740, A0A8J8MD30)
  2-succinylbenzoyl-CoA + H(+) = 1,4-dihydroxy-2-naphthoyl-CoA + H2O [RHEA:26562]

Not placed at a step:
Other members. Genes: menC (HYG85_16750, A0A8J8MCJ5)

Pathway: 1,4-dihydroxy-2-naphthoate biosynthesis (quinol/quinone metabolism) in Vallitalea guaymasensis.
